L-histidine degradation into L-glutamate in Photorhabdus stackebrandtii

Class: Amino-acid degradation. Proteins placed by automatic annotation (unreviewed entries).

Sub-pathway: N-formimidoyl-L-glutamate from L-histidine
Step 1 of 3: histidine ammonia-lyase (EC 4.3.1.3). Genes: hutH (C5470_15185, A0A7X5QNI9)
  L-histidine = trans-urocanate + NH4(+) [RHEA:21232]
Step 2 of 3: urocanate hydratase (EC 4.2.1.49). Genes: hutU (C5470_15180, A0A7X5QNL8)
  4-imidazolone-5-propanoate = trans-urocanate + H2O [RHEA:13101]
Step 3 of 3: imidazolonepropionase (EC 3.5.2.7). Genes: hutI (C5470_15160, A0A7X5QNM0)
  4-imidazolone-5-propanoate + H2O = N-formimidoyl-L-glutamate [RHEA:23660]

Sub-pathway: L-glutamate from N-formimidoyl-L-glutamate (hydrolase route)
Step 1 of 1: formimidoylglutamase (EC 3.5.3.8). Genes: hutG (C5470_15165, A0A7X5QNK4)
  N-formimidoyl-L-glutamate + H2O = formamide + L-glutamate [RHEA:22492]
